Organism: Solanum tuberosum
Source: MapMan bin assignment (PLAZA 5.0)

Transporter (3):
PGSC0003DMG401003112, LOC102582150, LOC102606365

MapMan bin: Phytohormone action > salicylic acid > transport
Identifier: 11.8.4
Parent bin: Phytohormone action > salicylic acid
Child terms with annotated genes: Phytohormone action > salicylic acid > transport > salicylic acid transporter (EDS5) (3)
